Organism: Mus musculus (translated from human by orthology)

Regulation collected from pathway and interaction resources:
- Mapk11 (Mitogen-activated protein kinase 11) activates [this gene product] [NCI-PID, Wang; PMID 11239470]
- Mapk14 (Mitogen-activated protein kinase 14) activates [this gene product] [NCI-PID, Wang; PMID 11239470]
- Binding partners, no direction known: Cdc42 [HPRD, SPIKE; PMID 11583574, 16713569]; Lnx1 [HINT, IntAct; PMID 25910212, 25416956]; Rab1a [HINT, IntAct; PMID 19942850, 26496610, 33961781, 35271311]; Rab1b [BioGRID, HINT, HPRD, SPIKE; PMID 8836150, 33961781, 35271311, 16713569]; Rab24 [HINT, SPIKE; PMID 20562859, 33961781, 35271311]; Rab4a [HINT, IntAct; PMID 19570034, 26496610, 33961781, 35271311]; Rab6a [HINT, HPRD; PMID 33961781, 35271311, 8175798]; Rab9a [BioGRID, HINT, HPRD; PMID 7744738, 26496610, 33961781, 35271311]; Rabac1 [HPRD, SPIKE; PMID 10751420, 16713569]; Rac2 [HPRD, SPIKE; PMID 9490022, 16713569]; Rhoh [HPRD, SPIKE; PMID 11809807, 16713569]; Ubqln4 [HPRD, SPIKE; PMID 16713569]; Usp25 [HINT, IntAct; PMID 33961781, 35914814]

Target: Gdi1
Identifier: P50396
Protein name: Rab GDP dissociation inhibitor alpha